Organism: Colletotrichum gloeosporioides. Proteins placed by automatic annotation (unreviewed entries).

Member: succinate-semialdehyde dehydrogenase (NAD(+)) (EC 1.2.1.24); succinate-semialdehyde dehydrogenase [NAD(P)(+)] (EC 1.2.1.16); succinate-semialdehyde dehydrogenase (NADP(+)) (EC 1.2.1.79). Genes: GCG54_00014623 (A0A8H4C5Y1), GCG54_00000269 (A0A8H4CFV1), GCG54_00005071 (A0A8H4CKY0), GCG54_00002756 (A0A8H4CUA6), GCG54_00007021 (A0A8H4FFT9), GCG54_00002935 (A0A8H4FRK3)
  succinate semialdehyde + NAD(+) + H2O = succinate + NADH + 2 H(+) [RHEA:13217]
  succinate semialdehyde + NADP(+) + H2O = succinate + NADPH + 2 H(+) [RHEA:13213]

Pathway: 4-aminobutanoate degradation (amino-acid degradation) in Colletotrichum gloeosporioides.
